Chromatin organisation > post-translational histone modification > histone deacetylation > HD1 histone deacetylase family > class-I histone deacetylase activities > HDA9-PWR deacetylation complex > deacetylase component HDA9
Anthoceros agrestis, MapMan bin assignment (PLAZA 5.0)

Identifier: 12.3.2.1.1.1.1
Parent bin: Chromatin organisation > post-translational histone modification > histone deacetylation > HD1 histone deacetylase family > class-I histone deacetylase activities > HDA9-PWR deacetylation complex

Genes assigned to this bin (1):
- AagrBONN_evm.TU.Sc2ySwM_117.832
